Organism: Mus musculus (translated from human by orthology)
Evidence: text mining, prediction, high-throughput screens or automatic expansion of pathway diagrams; not curated as such by hand

Text-mined or predicted regulation:
- Transcription factors without a cited paper, each regulates transcription of [this gene product]: Ctcf, Fos, Gata2, Gata3, Runx1 [PAZAR, DoRothEA confidence D]; Foxa1 [HOCOMOCO, PAZAR, DoRothEA confidence C]; Pknox1 [ReMap, DoRothEA confidence D]; Stat1 [JASPAR, PAZAR, DoRothEA confidence C]

Target: Glra3
Identifier: Q91XP5
Protein name: Glycine receptor subunit alpha-3